One subsystem of EMBL GEMs Cyanobium gracile PCC 6307, a genome-scale metabolic model of Cyanobium gracile PCC 6307: 12 reactions and 3 genes.
The model file names no subsystems; reactions are grouped by the subsystem or pathway that their identifiers have in BiGG, VMH, KEGG or MetaCyc, so a group may be only a fragment of its pathway.

reaction | equation | compartment | EC | gene rule | PMID
Murein D,D-carboxypeptidase (murein5p3p) (periplasm) | H2O + Two linked disacharide pentapeptide and tripeptide murein units (uncrosslinked, middle of chain) -> D-Alanine + Two linked disacharide tetrapeptide and tripeptide murein units (uncrosslinked, middle of chain) | periplasm | 3.4.16.4 | WP_015108221.1 | -
Murein L,D-carboxypeptidase (murein4p3p) (periplasm) | H2O + Two linked disacharide tetrapeptide and tripeptide murein units (uncrosslinked, middle of chain) -> D-Alanine + Two linked disacharide tripeptide murein units (uncrosslinked, middle of chain) | periplasm | 3.4.17.13 | - | -
Murein polymerizing transglycosylase | 2 Undecaprenyl-diphospho-N-acetylmuramoyl-(N-acetylglucosamine)-L-ala-D-glu-meso-2,6-diaminopimeloyl-D-ala-D-ala [cytosol] -> 2 H+ [cytosol] + 2 Undecaprenyl diphosphate [cytosol] + Two linked disacharide pentapeptide murein units (uncrosslinked, middle of chain) [periplasm] | several | - | WP_015109006.1 | -
Murein crosslinking transpeptidase 1A:(A2pm->D-ala) (periplasm) | Two linked disacharide pentapeptide murein units (uncrosslinked, middle of chain) -> D-Alanine + Two disacharide linked murein units, pentapeptide crosslinked tetrapeptide (A2pm->D-ala) (middle of chain) | periplasm | - | WP_015109859.1 | -
Murein D,D-carboxypeptidase (murein5px4p) (periplasm) | H2O + Two disacharide linked murein units, pentapeptide crosslinked tetrapeptide (A2pm->D-ala) (middle of chain) -> D-Alanine + Two disacharide linked murein units, tetrapeptide corsslinked tetrapeptide (A2pm->D-ala) (middle of chain) | periplasm | 3.4.16.4 | WP_015108221.1 | -
Murein crosslinking transpeptidase 1B:(A2pm->A2pm) (periplasm) | Two linked disacharide pentapeptide murein units (uncrosslinked, middle of chain) -> D-Alanyl-D-alanine + Two disacharide linked murein units, pentapeptide corsslinked tripeptide (A2pm->A2pm) (middle of chain) | periplasm | - | WP_015109859.1 | -
Murein D,D-carboxypeptidase (murein5p5p) (periplasm) | H2O + Two linked disacharide pentapeptide murein units (uncrosslinked, middle of chain) -> D-Alanine + Two linked disacharide pentapeptide and tetrapeptide murein units (uncrosslinked, middle of chain) | periplasm | 3.4.16.4 | WP_015108221.1 | -
Murein D,D-carboxypeptidase (murein5p4p) (periplasm) | H2O + Two linked disacharide pentapeptide and tetrapeptide murein units (uncrosslinked, middle of chain) -> D-Alanine + Two linked disacharide tetrapeptide murein units (uncrosslinked, middle of chain) | periplasm | 3.4.16.4 | WP_015108221.1 | -
Murein L,D-carboxypeptidase (murein4p4p) (periplasm) | H2O + Two linked disacharide tetrapeptide murein units (uncrosslinked, middle of chain) -> D-Alanine + Two linked disacharide tetrapeptide and tripeptide murein units (uncrosslinked, middle of chain) | periplasm | 3.4.17.13 | - | -
Murein polymerizing transglycosylase 2 (three linked units) | Undecaprenyl-diphospho-N-acetylmuramoyl-(N-acetylglucosamine)-L-ala-D-glu-meso-2,6-diaminopimeloyl-D-ala-D-ala [cytosol] + Two linked disacharide pentapeptide murein units (uncrosslinked, middle of chain) [periplasm] -> H+ [cytosol] + Undecaprenyl diphosphate [cytosol] + Three linked disacharide pentapeptide murein units (uncrosslinked, middle of chain) [periplasm] | several | - | - | -
Murein crosslinking transpeptidase 1A:(A2pm->D-ala) (periplasm) | Three linked disacharide pentapeptide murein units (uncrosslinked, middle of chain) -> 2 D-Alanine + Three disacharide linked murein units (pentapeptide crosslinked tetrapeptide (A2pm->D-ala) tetrapeptide corsslinked tetrapeptide (A2pm->D-ala)) (middle of chain) | periplasm | - | WP_015109859.1 | -
Murein D,D-carboxypeptidase (murein5px4px4p) (periplasm) | H2O + Three disacharide linked murein units (pentapeptide crosslinked tetrapeptide (A2pm->D-ala) tetrapeptide corsslinked tetrapeptide (A2pm->D-ala)) (middle of chain) -> D-Alanine + Three disacharide linked murein units (tetrapeptide crosslinked tetrapeptide (A2pm->D-ala) & tetrapeptide corsslinked tetrapeptide (A2pm->D-ala)) (middle of chain) | periplasm | 3.4.16.4 | WP_015108221.1 | -

Genes: WP_015109859.1, WP_015108221.1, WP_015109006.1

Subsystem: Murein Biosynthesis